Thymidylate biosynthesis in Marinilongibacter aquaticus YYF0007

Genome GCF_020149935.1 (Bacteroidota); 1 of 7 orthologous groups present.

- ThyA, Thymidylate synthase (COG0207; EC 2.1.1.45): LAG90_RS03880 (WP_261450982.1, 264 aa)
Not found in this genome: NrdD (COG1328), Dcd (COG0717), Dut (COG0756), Dut2 (COG4508), ThyX (COG1351), Tmk (COG0125)
